Organism: Citrullus lanatus

Inferred computationally, by protein orthology, from the curated rice pathway; names of forms and residue numbers follow that pathway's proteins.

Steps:

Reaction 1: homogalacturonan + UDP-xyl => xylogalacturonan + UDP
Reaction: homogalacturonan + UDP-Xyl -> xylogalacturonan + UDP
Compartment: Golgi lumen
Catalysed by: xylosyltransferase, UDP-xylosyltransferase activity
Where:
  UDP-Xyl = UDP-alpha-D-xylose(2-)
  xylosyltransferase = any of Cla007675, Homologues of XGD like (LOC_Os07g09050)
  Homologues of XGD like (LOC_Os07g09050) = any of Cla017162, Cla000735

Participating genes (3): Cla000735, Cla007675, Cla017162

These steps make up the pathway: Xylogalacturonan biosynthesis
Plant Reactome R-CLA-5655010; GO: xylogalacturonan metabolic process (GO:0010398)

Parent pathway: Carbohydrate metabolism